Organism: Setaria italica
Source: SetariaCyc table of 20230103 (computationally predicted pathway/genome database)

Reaction steps:
1. D-ribulose 5-phosphate => aldehydo-D-arabinose 5-phosphate (EC 5.3.1.13)
   enzyme: D-arabinose 5-phosphate isomerase, encoded by Seita.1G081100
2. aldehydo-D-arabinose 5-phosphate <=> D-arabinofuranose 5-phosphate (spontaneous)
3. D-arabinofuranose 5-phosphate + H2O + phosphoenolpyruvate => 3-deoxy-D-manno-octulosonate 8-phosphate + phosphate (EC 2.5.1.55)
   enzyme: 3-deoxy-D-manno-octulosonate 8-phosphate synthase, encoded by Seita.3G096400
4. 3-deoxy-D-manno-octulosonate 8-phosphate + H2O => 3-deoxy-α-D-manno-2-octulosonate + phosphate (EC 3.1.3.45)
   no enzyme is linked to this step in the database
5. 3-deoxy-α-D-manno-2-octulosonate + CTP => CMP-3-deoxy-β-D-manno-octulosonate + diphosphate (EC 2.7.7.38)
   enzyme: 3-deoxy-manno-octulosonate cytidylyltransferase, encoded by Seita.3G147800

Genes (3): Seita.1G081100, Seita.3G096400, Seita.3G147800

Pathway name: CMP-3-deoxy-D-manno-octulosonate biosynthesis

Identifier: PWY-1269
Synonyms: CMP-Kdo biosynthesis I
Pathway class: CMP-3-deoxy-D-manno-octulosonate Biosynthesis
Linked pathways: CMP-3-deoxy-β-D-manno-octulosonate -> Kdo transfer to lipid IVA I
Evidence in the reference record: experimental

Summary (from the reference record of this pathway):
This pathway is almost identical to CMP-KDO biosynthesis II (from D-arabinose 5-phosphate), were it not for the first step (D-arabinose 5-phosphate ← D-ribulose 5-phosphate) which has not been shown to exist in plants yet. The existence of a potential arabinose 5-phosphate isomerase has however been postulated, and a gene sharing sequence homology with the E. coli gene (kdsD) encoding this enzyme has been brought forward [PMID 15070398].
